Arginine biosynthesis - Vagococcus teuberi
KEGG pathway vte00220
Organism: Vagococcus teuberi (Prokaryotes > Bacteria > Bacilli > Vagococcus)
Projected from a reference pathway through KEGG orthologs, so not all of it need apply to this organism.
Class: Metabolism > Amino acid metabolism

Ornithine-ammonia cycle (module M00978, partly present):
1. Ammonia => L-Glutamine. Reaction R00253. No gene is listed for this step.
2. L-Glutamine => Carbamoyl phosphate. 2 ATP + L-Glutamine + HCO3- + H2O <=> 2 ADP + Orthophosphate + L-Glutamate + Carbamoyl phosphate (R00575, EC 6.3.5.5). Catalysed by carbamoyl-phosphate synthase large subunit: BHY08_05335; carbamoyl-phosphate synthase small subunit: BHY08_05340.
3. Carbamoyl phosphate => L-Citrulline. Reaction R01398. No gene is listed for this step.
4. L-Citrulline => N-(L-Arginino)succinate. ATP + L-Citrulline + L-Aspartate <=> AMP + Diphosphate + N-(L-Arginino)succinate (R01954, EC 6.3.4.5). Catalysed by argininosuccinate synthase: BHY08_03935.
5. N-(L-Arginino)succinate => L-Arginine. N-(L-Arginino)succinate <=> Fumarate + L-Arginine (R01086, EC 4.3.2.1). Catalysed by argininosuccinate lyase: BHY08_03940.
6. L-Arginine => CO2 + Ammonia. Reaction R13308. No gene is listed for this step.

Further reactions:
* Ammonia <=> Carbamoyl phosphate. ATP + Ammonia + HCO3- <=> ADP + Carbamoyl phosphate + H2O (R00150, EC 2.7.2.2). Catalysed by carbamate kinase: BHY08_06440.
* L-Glutamate <=> Ammonia. L-Glutamate + NADP+ + H2O <=> 2-Oxoglutarate + Ammonia + NADPH + H+ (R00248, EC 1.4.1.4). Catalysed by glutamate dehydrogenase (NADP+): BHY08_04805.
* L-Glutamine => Ammonia. L-Glutamine + H2O <=> L-Glutamate + Ammonia (R00256, EC 3.5.1.2, 6.3.5.5). Catalysed by glutaminase: BHY08_03285; carbamoyl-phosphate synthase large subunit: BHY08_05335; carbamoyl-phosphate synthase small subunit: BHY08_05340; phosphoribosylformylglycinamidine synthase subunit PurQ / glutaminase: BHY08_07490.
* Urea => Ammonia + HCO3-. Urea + 2 H2O <=> HCO3- + 2 Ammonia (R13420, EC 3.5.1.5). Catalysed by urease subunit alpha: BHY08_08610; urease subunit beta: BHY08_08615; urease subunit gamma: BHY08_08620.
* 2-Oxoglutarate => L-Glutamate. L-Alanine + 2-Oxoglutarate <=> Pyruvate + L-Glutamate (R00258, EC 2.6.1.2). Catalysed by alanine-synthesizing transaminase: BHY08_02935.
